Prubens (Penicillium-GEMs): oleate beta-oxidation (reductase-dependent, yeast)
Organism: Penicillium rubens
3 reactions and 2 genes.
The model file names no subsystems; reactions are grouped by the subsystem or pathway that their identifiers have in BiGG, VMH, KEGG or MetaCyc, so a group may be only a fragment of its pathway.

- 3-trans,5-cis-tetradecadienoyl-CoA => 2-trans,4-trans-tetradecadienoyl-CoA in the CCO-CYTOSOL. 3,5-tetradecadienoyl-CoA isomerase, encoded by N7525_009626.
- H+ + 2-trans,4-trans-tetradecadienoyl-CoA + NADPH => NADP+ + 3-trans-tetradecenoyl-CoA in the CCO-CYTOSOL. 2-trans,4-trans-tetradecadienoyl-CoA reductase, encoded by N7525_004871.
- 3-trans-tetradecenoyl-CoA => 2-trans-tetradecenoyl-CoA in the CCO-CYTOSOL. 3-trans-tetradecenoyl-CoA isomerase, encoded by N7525_009626.